AGORA2 Vibrio campbellii ATCC BAA 1116: Glyoxylate and dicarboxylate metabolism
Organism: Vibrio campbellii ATCC BAA 1116
10 reactions and 9 genes.

- (R)-3-hydroxybutanoyl-CoA(4-) + NADP+ <=> Acetoacetyl-CoA + H+ + NADPH in the cytosol. (R)-3-Hydroxybutanoyl-CoA:NADP+ oxidoreductase, encoded by Vibrio_campbellii_ATCC_BAA_1116__.RAST.CDS.4991. MetaNetX MNXR11014.
- Formate + NAD+ => CO2 + NADH in the cytosol. Formate Dehydrogenase (EC 1.2.1.2), encoded by Vibrio_campbellii_ATCC_BAA_1116__.RAST.CDS.446. Rhea 15988; KEGG R00519; MetaNetX MNXR99475.
- CoA + H+ + L-malate <=> Acetyl-CoA + glyoxylate + H2O in the cytosol. Glyoxylate synthase, reversible (EC 2.3.3.9), encoded by Vibrio_campbellii_ATCC_BAA_1116__.RAST.CDS.1641. MetaNetX MNXR3388.
- glyoxylate + H2O + NAD+ => 2 H+ + NADH + oxalate(2-) in the cytosol. Glyoxylate Oxidase, encoded by Vibrio_campbellii_ATCC_BAA_1116__.RAST.CDS.4745 or Vibrio_campbellii_ATCC_BAA_1116__.RAST.CDS.291. MetaNetX MNXR100304.
- glyoxylate + H+ + NADH => glycolate + NAD+ in the cytosol. Glycolate dehydrogenase (NAD) (EC 1.1.1.26), encoded by Vibrio_campbellii_ATCC_BAA_1116__.RAST.CDS.2617 and unknown gene. MetaNetX MNXR2759.
- glyoxylate + H+ + NADPH => glycolate + NADP+ in the cytosol. Glycolate Dehydrogenase (NADP) (EC 1.1.1.79), encoded by unknown gene and Vibrio_campbellii_ATCC_BAA_1116__.RAST.CDS.2617. Rhea 10995; KEGG R00465; MetaNetX MNXR100332.
- 3-hydroxypyruvate <=> 2-Hydroxy-3-oxopropanoate in the cytosol. hydroxypyruvate isomerase (EC 5.3.1.22), encoded by Vibrio_campbellii_ATCC_BAA_1116__.RAST.CDS.5556. MetaNetX MNXR3014.
- 2-Hydroxy-3-oxopropanoate + H+ + NADH => D-glycerate + NAD+ in the cytosol. tartronate semialdehyde reductase irreversible, encoded by Vibrio_campbellii_ATCC_BAA_1116__.RAST.CDS.5158.
- 2-Hydroxy-3-oxopropanoate + H+ + NADPH <=> D-glycerate + NADP+ in the cytosol. tartronate semialdehyde reductase, NADP (EC 1.1.1.60), encoded by Vibrio_campbellii_ATCC_BAA_1116__.RAST.CDS.5158. MetaNetX MNXR6034.
- 2-phosphonatoglycolate(3-) + H2O => glycolate + phosphate in the cytosol. Phosphoglycolate Phosphatase (EC 3.1.3.18), encoded by Vibrio_campbellii_ATCC_BAA_1116__.RAST.CDS.2494. MetaNetX MNXR4193.